Multi-process regulation > circadian clock system > light-dependent circadian clock regulator (XCT)
Erigeron canadensis, MapMan bin assignment (PLAZA 5.0)

Identifier: 27.1.9
Parent bin: Multi-process regulation > circadian clock system

Genes assigned to this bin (1):
- ECA246G3996
